Lipid metabolism > glycerolipid biosynthesis > phosphatidate > lyso-glycerophospholipid acyltransferase
Cucumis sativus L., MapMan bin assignment (PLAZA 5.0)

Identifier: 5.2.1.5
Parent bin: Lipid metabolism > glycerolipid biosynthesis > phosphatidate

Genes assigned to this bin (2):
- CsaV3_3G000060
- CsaV3_UNG147150
